Heme O biosynthesis in Actinomadura craniellae

Class: Porphyrin-containing compound metabolism. Proteins placed by automatic annotation (unreviewed entries).

Sub-pathway: heme O from protoheme
Step 1 of 1: heme o synthase (EC 2.5.1.141). Genes: ctaB (DPM19_16520, A0A365H478)
  heme b + (2E,6E)-farnesyl diphosphate + H2O = Fe(II)-heme o + diphosphate [RHEA:28070]
